# Protein biosynthesis > mRNA quality control > NMD Nonsense-Mediated Decay > SMG1C protein kinase complex

Organism: Zea mays
Source: MapMan bin assignment (PLAZA 5.0)

Protein biosynthesis > mRNA quality control > NMD Nonsense-Mediated Decay > SMG1C protein kinase complex > kinase component SMG1 (1):
- LOC103643975 (serine/threonine-protein kinase SMG1)

Protein biosynthesis > mRNA quality control > NMD Nonsense-Mediated Decay > SMG1C protein kinase complex > component SMG8 (1):
- LOC103654098 (DUF2146 family protein)

Protein biosynthesis > mRNA quality control > NMD Nonsense-Mediated Decay > SMG1C protein kinase complex > component SMG9 (2):
Zm00001eb392200, LOC100276590

Identifier: 17.3.2.2
Parent bin: Protein biosynthesis > mRNA quality control > NMD Nonsense-Mediated Decay
Child terms with annotated genes: Protein biosynthesis > mRNA quality control > NMD Nonsense-Mediated Decay > SMG1C protein kinase complex > kinase component SMG1 (1); Protein biosynthesis > mRNA quality control > NMD Nonsense-Mediated Decay > SMG1C protein kinase complex > component SMG8 (1); Protein biosynthesis > mRNA quality control > NMD Nonsense-Mediated Decay > SMG1C protein kinase complex > component SMG9 (2)
